Organism: Virgibacillus indicus. Proteins placed by automatic annotation (unreviewed entries).

Sub-pathway: cob(II)yrinate a,c-diamide from sirohydrochlorin (anaerobic route)
Step 10 of 10: cobyrinate a,c-diamide synthase (glutamine-hydrolyzing) (EC 6.3.5.11). Genes: cbiA (CIL03_17210, A0A265N5M7)
  cob(II)yrinate + 2 L-glutamine + 2 ATP + 2 H2O = cob(II)yrinate a,c diamide + 2 L-glutamate + 2 ADP + 2 phosphate + 2 H(+) [RHEA:26289]

Sub-pathway: adenosylcobalamin from cob(II)yrinate a,c-diamide
Step 2 of 7: corrinoid adenosyltransferase (EC 2.5.1.17). Genes: CIL03_15560 (A0A265N6Y8)
  2 cob(II)alamin + reduced [electron-transfer flavoprotein] + 2 ATP = 2 adenosylcob(III)alamin + 2 triphosphate + oxidized [electron-transfer flavoprotein] + 3 H(+) [RHEA:28671]
  2 cob(II)yrinate a,c diamide + reduced [electron-transfer flavoprotein] + 2 ATP = 2 adenosylcob(III)yrinate a,c-diamide + 2 triphosphate + oxidized [electron-transfer flavoprotein] + 3 H(+) [RHEA:11528]
Step 5 of 7: adenosylcobinamide-phosphate guanylyltransferase (EC 2.7.7.62); adenosylcobinamide kinase (EC 2.7.1.156). Genes: CIL03_17185 (A0A265N670)
  adenosylcob(III)inamide phosphate + GTP + H(+) = adenosylcob(III)inamide-GDP + diphosphate [RHEA:22712]
  adenosylcob(III)inamide + GTP = adenosylcob(III)inamide phosphate + GDP + H(+) [RHEA:15765]
  adenosylcob(III)inamide + ATP = adenosylcob(III)inamide phosphate + ADP + H(+) [RHEA:15769]
Step 7 of 7: adenosylcobinamide-GDP ribazoletransferase (EC 2.7.8.26). Genes: cobS (CIL03_17175, A0A265N5T6)
  alpha-ribazole 5'-phosphate + adenosylcob(III)inamide-GDP = adenosylcob(III)alamin 5'-phosphate + GMP + H(+) [RHEA:23560]
  alpha-ribazole + adenosylcob(III)inamide-GDP = adenosylcob(III)alamin + GMP + H(+) [RHEA:16049]

Not placed at a step:
Member: threonine-phosphate decarboxylase (EC 4.1.1.81). Genes: CIL03_17190 (A0A265N7L1)
  O-phospho-L-threonine + H(+) = (R)-1-aminopropan-2-yl phosphate + CO2 [RHEA:11492]
Other members. Genes: CIL03_17165 (A0A265N5L5), cobD (CIL03_17195, A0A265N657)

Pathway: adenosylcobalamin biosynthesis (cofactor biosynthesis) in Virgibacillus indicus.
